# RNA biosynthesis > RNA polymerase II-dependent transcription > transcription co-activation > MEDIATOR complex > head module > component MED20

Organism: Trifolium pratense
Source: MapMan bin assignment (PLAZA 5.0)

Genes assigned to this bin (1):
- TPR.G9427

Identifier: 15.3.4.4.1.7
Parent bin: RNA biosynthesis > RNA polymerase II-dependent transcription > transcription co-activation > MEDIATOR complex > head module
